A KEGG organism pathway
Organism: Streptomyces griseoincarnatus (Prokaryotes > Bacteria > Actinomycetota > Streptomyces)
Genes are placed on KEGG's reference pathway by orthology. The organism may not use every step.

[Reaction sequence 1 (genes listed for only part of it)]
1) Acetyl-CoA <=> Malonyl-CoA. ATP + Acetyl-CoA + HCO3- <=> ADP + Orthophosphate + Malonyl-CoA (R00742, EC 6.4.1.2). Catalysed by acetyl-CoA/propionyl-CoA/long-chain acyl-CoA carboxylase, biotin carboxylase, biotin carboxyl carrier protein: UBV09_21310.
2) Malonyl-CoA => Malonyl-[acyl-carrier protein]. Malonyl-CoA + Acyl-carrier protein <=> CoA + Malonyl-[acyl-carrier protein] (R01626, EC 2.3.1.39). Catalysed by [acyl-carrier-protein] S-malonyltransferase: UBV09_10210.
3) From the substrate of step 1: Acetyl-CoA => Acetyl-[acyl-carrier protein]. Reaction R01624. No gene is listed for this step.
4) Acetyl-[acyl-carrier protein] + Malonyl-[acyl-carrier protein] => Acetoacetyl-[acp]. Acetyl-[acyl-carrier protein] + Malonyl-[acyl-carrier protein] <=> Acetoacetyl-[acp] + CO2 + Acyl-carrier protein (R04355, EC 2.3.1.179). Catalysed by 3-oxoacyl-[acyl-carrier-protein] synthase II: fabF (UBV09_10225), UBV09_22975.
- Alternative to steps 3-4: Acetyl-CoA + Malonyl-[acyl-carrier protein] => Acetoacetyl-[acp]. Acetyl-CoA + Malonyl-[acyl-carrier protein] <=> Acetoacetyl-[acp] + CoA + CO2 (R10707, EC 2.3.1.180). Catalysed by 3-oxoacyl-[acyl-carrier-protein] synthase III: UBV09_00365, UBV09_10215, UBV09_28750.

[Further reactions]
- Acetoacetyl-[acp] <=> (3R)-3-Hydroxybutanoyl-[acyl-carrier protein]. (3R)-3-Hydroxybutanoyl-[acyl-carrier protein] + NADP+ <=> Acetoacetyl-[acp] + NADPH + H+ (R04533, EC 1.1.1.100). Catalysed by 3-oxoacyl-[acyl-carrier protein] reductase: UBV09_04690, fabG (UBV09_04985), fabG (UBV09_07335), UBV09_07435, UBV09_19390, UBV09_27655, UBV09_28955.
- Butyryl-[acp] + Malonyl-[acyl-carrier protein] => 3-Oxohexanoyl-[acp]. Butyryl-[acp] + Malonyl-[acyl-carrier protein] <=> 3-Oxohexanoyl-[acp] + CO2 + Acyl-carrier protein (R04952, EC 2.3.1.179). Catalysed by 3-oxoacyl-[acyl-carrier-protein] synthase II: fabF, UBV09_22975.
- 3-Oxohexanoyl-[acp] <=> (3R)-3-Hydroxyhexanoyl-[acyl-carrier protein]. (3R)-3-Hydroxyhexanoyl-[acyl-carrier protein] + NADP+ <=> 3-Oxohexanoyl-[acp] + NADPH + H+ (R04953, EC 1.1.1.100). Catalysed by 3-oxoacyl-[acyl-carrier protein] reductase: UBV09_04690, fabG, UBV09_07435, UBV09_19390, UBV09_27655, UBV09_28955.
- Hexanoyl-[acp] + Malonyl-[acyl-carrier protein] => 3-Oxooctanoyl-[acp]. Hexanoyl-[acp] + Malonyl-[acyl-carrier protein] <=> 3-Oxooctanoyl-[acp] + CO2 + Acyl-carrier protein (R04957, EC 2.3.1.179). Catalysed by 3-oxoacyl-[acyl-carrier-protein] synthase II: fabF, UBV09_22975.
- 3-Oxooctanoyl-[acp] <=> (3R)-3-Hydroxyoctanoyl-[acyl-carrier protein]. (3R)-3-Hydroxyoctanoyl-[acyl-carrier protein] + NADP+ <=> 3-Oxooctanoyl-[acp] + NADPH + H+ (R04536, EC 1.1.1.100). Catalysed by 3-oxoacyl-[acyl-carrier protein] reductase: UBV09_04690, fabG, UBV09_07435, UBV09_19390, UBV09_27655, UBV09_28955.
- Octanoyl-[acp] + Malonyl-[acyl-carrier protein] => 3-Oxodecanoyl-[acp]. Octanoyl-[acp] + Malonyl-[acyl-carrier protein] <=> 3-Oxodecanoyl-[acp] + CO2 + Acyl-carrier protein (R04960, EC 2.3.1.179). Catalysed by 3-oxoacyl-[acyl-carrier-protein] synthase II: fabF, UBV09_22975.
- 3-Oxodecanoyl-[acp] <=> (3R)-3-Hydroxydecanoyl-[acyl-carrier protein]. (3R)-3-Hydroxydecanoyl-[acyl-carrier protein] + NADP+ <=> 3-Oxodecanoyl-[acp] + NADPH (R04534, EC 1.1.1.100). Catalysed by 3-oxoacyl-[acyl-carrier protein] reductase: UBV09_04690, fabG, UBV09_07435, UBV09_19390, UBV09_27655, UBV09_28955.
- Decanoyl-[acp] + Malonyl-[acyl-carrier protein] => 3-Oxododecanoyl-[acp]. Decanoyl-[acp] + Malonyl-[acyl-carrier protein] <=> 3-Oxododecanoyl-[acp] + CO2 + Acyl-carrier protein (R04963, EC 2.3.1.179). Catalysed by 3-oxoacyl-[acyl-carrier-protein] synthase II: fabF, UBV09_22975.
- 3-Oxododecanoyl-[acp] <=> (3R)-3-Hydroxydodecanoyl-[acyl-carrier protein]. (3R)-3-Hydroxydodecanoyl-[acyl-carrier protein] + NADP+ <=> 3-Oxododecanoyl-[acp] + NADPH + H+ (R04964, EC 1.1.1.100). Catalysed by 3-oxoacyl-[acyl-carrier protein] reductase: UBV09_04690, fabG, UBV09_07435, UBV09_19390, UBV09_27655, UBV09_28955.
- Dodecanoyl-[acyl-carrier protein] + Malonyl-[acyl-carrier protein] => 3-Oxotetradecanoyl-[acp]. Dodecanoyl-[acyl-carrier protein] + Malonyl-[acyl-carrier protein] <=> 3-Oxotetradecanoyl-[acp] + CO2 + Acyl-carrier protein (R04726, EC 2.3.1.179). Catalysed by 3-oxoacyl-[acyl-carrier-protein] synthase II: fabF, UBV09_22975.
- 3-Oxotetradecanoyl-[acp] <=> (3R)-3-Hydroxytetradecanoyl-[acyl-carrier protein]. (3R)-3-Hydroxytetradecanoyl-[acyl-carrier protein] + NADP+ <=> 3-Oxotetradecanoyl-[acp] + NADPH + H+ (R04566, EC 1.1.1.100). Catalysed by 3-oxoacyl-[acyl-carrier protein] reductase: UBV09_04690, fabG, UBV09_07435, UBV09_19390, UBV09_27655, UBV09_28955.
- Tetradecanoyl-[acp] + Malonyl-[acyl-carrier protein] => 3-Oxohexadecanoyl-[acp]. Tetradecanoyl-[acp] + Malonyl-[acyl-carrier protein] <=> 3-Oxohexadecanoyl-[acp] + CO2 + Acyl-carrier protein (R04968, EC 2.3.1.179). Catalysed by 3-oxoacyl-[acyl-carrier-protein] synthase II: fabF, UBV09_22975.
- 3-Oxohexadecanoyl-[acp] <=> (3R)-3-Hydroxypalmitoyl-[acyl-carrier protein]. (3R)-3-Hydroxypalmitoyl-[acyl-carrier protein] + NADP+ <=> 3-Oxohexadecanoyl-[acp] + NADPH + H+ (R04543, EC 1.1.1.100). Catalysed by 3-oxoacyl-[acyl-carrier protein] reductase: UBV09_04690, fabG, UBV09_07435, UBV09_19390, UBV09_27655, UBV09_28955.
- Hexadecanoic acid => Palmitoyl-CoA. ATP + Hexadecanoic acid + CoA <=> AMP + Palmitoyl-CoA + Diphosphate (R01280, EC 6.2.1.3). Catalysed by long-chain-fatty-acid---CoA ligase: UBV09_02775, UBV09_08980, UBV09_11045, UBV09_19400, UBV09_28695, UBV09_32210.
- Acyl-[acyl-carrier protein] + Malonyl-[acyl-carrier protein] => 3-Oxoacyl-[acyl-carrier protein]. Acyl-[acyl-carrier protein] + Malonyl-[acyl-carrier protein] <=> 3-Oxoacyl-[acyl-carrier protein] + CO2 + Acyl-carrier protein (R02768, EC 2.3.1.179). Catalysed by 3-oxoacyl-[acyl-carrier-protein] synthase II: fabF, UBV09_22975.
- 3-Oxoacyl-[acyl-carrier protein] <=> (3R)-3-Hydroxyacyl-[acyl-carrier protein]. (3R)-3-Hydroxyacyl-[acyl-carrier protein] + NADP+ <=> 3-Oxoacyl-[acyl-carrier protein] + NADPH + H+ (R02767, EC 1.1.1.100). Catalysed by 3-oxoacyl-[acyl-carrier protein] reductase: UBV09_04690, fabG, UBV09_07435, UBV09_19390, UBV09_27655, UBV09_28955.
- Hexadecanoyl-[acp] + Malonyl-[acyl-carrier protein] => 3-Oxostearoyl-[acp]. Hexadecanoyl-[acp] + Malonyl-[acyl-carrier protein] <=> 3-Oxostearoyl-[acp] + Acyl-carrier protein + CO2 (R07762, EC 2.3.1.179). Catalysed by 3-oxoacyl-[acyl-carrier-protein] synthase II: fabF, UBV09_22975.
- 3-Oxostearoyl-[acp] <=> (3R)-3-Hydroxyoctadecanoyl-[acyl-carrier protein]. 3-Oxostearoyl-[acp] + NADPH + H+ <=> (3R)-3-Hydroxyoctadecanoyl-[acyl-carrier protein] + NADP+ (R07763, EC 1.1.1.100). Catalysed by 3-oxoacyl-[acyl-carrier protein] reductase: UBV09_04690, fabG, UBV09_07435, UBV09_19390, UBV09_27655, UBV09_28955.
- Octadecanoyl-[acyl-carrier protein] => Oleoyl-[acyl-carrier protein]. Octadecanoyl-[acyl-carrier protein] + 2 Reduced ferredoxin + Oxygen + 2 H+ <=> Oleoyl-[acyl-carrier protein] + 2 Oxidized ferredoxin + 2 H2O (R03370, EC 1.14.19.2). Catalysed by acyl-[acyl-carrier protein] desaturase: UBV09_29525.
- Hexadecanoyl-[acp] => Hexadecenoyl-[acyl-carrier protein]. Hexadecanoyl-[acp] + 2 Reduced ferredoxin + Oxygen + 2 H+ <=> Hexadecenoyl-[acyl-carrier protein] + 2 Oxidized ferredoxin + 2 H2O (R08161, EC 1.14.19.2). Catalysed by acyl-[acyl-carrier protein] desaturase: UBV09_29525.
- Long-chain fatty acid => Long-chain acyl-CoA. ATP + Long-chain fatty acid + CoA <=> AMP + Diphosphate + Long-chain acyl-CoA (R00390, EC 6.2.1.3). Catalysed by long-chain-fatty-acid---CoA ligase: UBV09_02775, UBV09_08980, UBV09_11045, UBV09_19400, UBV09_28695, UBV09_32210.

[Other genes on the map]
- UBV09_00375: acyl carrier protein [K02078]
- UBV09_00455: acyl carrier protein [K02078]
- UBV09_10220: acyl carrier protein [K02078]

Name of this pathway: Fatty acid biosynthesis - Streptomyces griseoincarnatus
KEGG pathway sgro00061
Class: Metabolism > Lipid metabolism

[Modules complete in this genome]
- beta-Oxidation, acyl-CoA synthesis (M00086)
